# Secondary metabolism > terpenoids > methylerythritol phosphate pathway > 1-deoxy-d-xylulose 5-phosphate import > D-xylulose kinase

Organism: Arabidopsis thaliana
Source: MapMan bin assignment (Mercator4 X4, Ensembl Plants 39)

Genes assigned to this bin (1):
- XK-2 (xylulose kinase-2)

Identifier: 9.1.2.1.1
Parent bin: Secondary metabolism > terpenoids > methylerythritol phosphate pathway > 1-deoxy-d-xylulose 5-phosphate import
